Organism: Junco hyemalis. Proteins placed by automatic annotation (unreviewed entries).

Other members. Genes: ENSJHYG00000005902.1 (A0A8C5IS87)

Pathway: tetrahydrobiopterin biosynthesis (cofactor biosynthesis) in Junco hyemalis.
